Myo-inositol degradation into D-glucuronate in Ascosphaera apis ARSEF 7405

Class: Polyol metabolism. Proteins placed by automatic annotation (unreviewed entries).

Sub-pathway: D-glucuronate from myo-inositol
Step 1 of 1: inositol oxygenase (EC 1.13.99.1). Genes: AAP_02085 (A0A168AJ98)
  myo-inositol + O2 = D-glucuronate + H2O + H(+) [RHEA:23696]
